# Cell wall organisation > pectin > modification and degradation > polygalacturonase activities > polygalacturonase (QRT2)

Organism: Davidia involucrata
Source: MapMan bin assignment (PLAZA 5.0)

Genes assigned to this bin (2):
- Dinv39587
- Dinv43437

Identifier: 21.3.5.1.1
Parent bin: Cell wall organisation > pectin > modification and degradation > polygalacturonase activities
